# Cell wall organisation > pectin > modification and degradation > pectin-dependent cell adhesion > fucosyl transferase (FRB)

Organism: Lotus japonicus
Source: MapMan bin assignment (MapMan store resource 543)

Genes assigned to this bin (3):
- lotjagi4g1v0325600
- lotjagi3g1v0217500
- lotjagi1g1v0082500

Identifier: 21.3.5.5.4
Parent bin: Cell wall organisation > pectin > modification and degradation > pectin-dependent cell adhesion
